Galactose metabolism in Thiolapillus brandeum

Class: Carbohydrate metabolism. Proteins placed by automatic annotation (unreviewed entries).

Member: UDP-glucose 4-epimerase (EC 5.1.3.2). Genes: galE (TBH_C0252, A0A7U6GGJ3)
  UDP-alpha-D-glucose = UDP-alpha-D-galactose [RHEA:22168]
